MapMan bin: RNA processing > RNA surveillance > exosome complex
Species: Oryza brachyantha
Database: MapMan bin assignment (PLAZA 5.0)
Identifier: 16.4.1
Parent bin: RNA processing > RNA surveillance
Child terms with annotated genes: RNA processing > RNA surveillance > exosome complex > EXO9 core complex (10); RNA processing > RNA surveillance > exosome complex > associated co-factor activities (18)

RNA processing > RNA surveillance > exosome complex > EXO9 core complex (10):
- LOC102712419 (exosome complex component RRP45A-like)
- OB08G11350
- OB05G18700
- LOC102716014 (exosome complex component CSL4)
- LOC102720312 (exosome complex exonuclease RRP46 homolog)
- LOC102701679 (exosome complex component RRP42)
- OB09G11340
- LOC102716822 (putative exosome complex component rrp40)
- OB09G10780
- LOC102717759 (exosome complex component RRP4 homolog)

RNA processing > RNA surveillance > exosome complex > associated co-factor activities (18):
LOC102702748, LOC102706690, LOC102707322, LOC102708098, LOC102711380, LOC102711450, LOC102712702, LOC102714239, LOC102714969, LOC102717124, LOC102721553, LOC102722563, LOC107304278, OB01G35290, OB04G36640, OB06G23660, OB10G18480, OB11G26490
